FoF1-type ATP synthase in Chromobacterium violaceum ATCC 12472

Genome GCF_000007705.1 (Betaproteobacteria); 8 of 12 orthologous groups present.

- AtpA, FoF1-type ATP synthase, alpha subunit (COG0056; EC 7.1.2.2): CV_RS03260 (WP_011134225.1, 514 aa)
  ATP + H2O + 4 H(+)(in) = ADP + phosphate + 5 H(+)(out)
- AtpD, FoF1-type ATP synthase, beta subunit (COG0055; EC 7.1.2.2): CV_RS03270 (WP_011134227.1, 465 aa)
  ATP + H2O + 4 H(+)(in) = ADP + phosphate + 5 H(+)(out)
- AtpG, FoF1-type ATP synthase, gamma subunit (COG0224; EC 7.1.2.2): CV_RS03265 (WP_011134226.1, 288 aa)
  ATP + H2O + 4 H(+)(in) = ADP + phosphate + 5 H(+)(out)
- AtpH, FoF1-type ATP synthase, delta subunit (COG0712; EC 7.1.2.2): CV_RS03255 (WP_011134224.1, 178 aa)
  ATP + H2O + 4 H(+)(in) = ADP + phosphate + 5 H(+)(out)
- AtpC, FoF1-type ATP synthase, epsilon subunit (COG0355; EC 7.1.2.2): CV_RS03275 (WP_011134228.1, 140 aa)
  ATP + H2O + 4 H(+)(in) = ADP + phosphate + 5 H(+)(out)
- AtpB, FoF1-type ATP synthase, membrane subunit a (COG0356; EC 7.1.2.2): CV_RS03240 (WP_011134221.1, 270 aa)
  ATP + H2O + 4 H(+)(in) = ADP + phosphate + 5 H(+)(out)
- AtpF, FoF1-type ATP synthase, membrane subunit b or b' (COG0711; EC 7.1.2.2): CV_RS03250 (WP_043595386.1, 156 aa)
  ATP + H2O + 4 H(+)(in) = ADP + phosphate + 5 H(+)(out)
- AtpE, FoF1-type ATP synthase, membrane subunit c/Archaeal/vacuolar-type H+-ATPase, subunit K (COG0636; EC 7.1.2.2): CV_RS03245 (WP_011134222.1, 95 aa)
  ATP + H2O + 4 H(+)(in) = ADP + phosphate + 5 H(+)(out)
Not found in this genome: AtpI (COG3312), AtpZ (COG5336), Atp1 (COG5756), AtpR (COG5757)
